EMBL GEMs Desulfovibrio zosterae DSM 11974: Glycolysis / Gluconeogenesis
Organism: Desulfovibrio zosterae DSM 11974
21 reactions and 30 genes.
The model file names no subsystems; reactions are grouped by the subsystem or pathway that their identifiers have in BiGG, VMH, KEGG or MetaCyc, so a group may be only a fragment of its pathway.

1. Alcohol dehydrogenase (ethanol, NADP), EC 1.1.1.1, 1.1.1.184, 1.1.1.2
   Ethanol + NADP+ ⇌ Acetaldehyde + H+ + NADPH  (cytosol)
   Genes: WP_027720297.1

2. Enolase, EC 4.2.1.11
   D-Glycerate 2-phosphate ⇌ H2O + Phosphoenolpyruvate  (cytosol)
   Genes: WP_027720299.1

3. Pyruvate kinase, EC 2.7.1.40
   ADP + H+ + Phosphoenolpyruvate → ATP + Pyruvate  (cytosol)
   Genes: WP_027722372.1 or WP_027723079.1

4. Pyruvate-ferredoxin oxidoreductase, EC 1.2.7.1, 1.2.7.11
   CoA + Pyruvate + 2 Oxidized ferredoxin → Acetyl-CoA + CO2 + H+ + 2 Reduced ferredoxin  (cytosol)

5. Phosphoenolpyruvate synthase, EC 2.7.9.2
   ATP + H2O + Pyruvate → AMP + 2 H+ + Phosphoenolpyruvate + Phosphate  (cytosol)
   Genes: WP_027720158.1 or WP_027722818.1 or WP_084146885.1

6. Fructose-bisphosphate aldolase, EC 4.1.2.13
   D-Fructose 1,6-bisphosphate ⇌ Dihydroxyacetone phosphate + Glyceraldehyde 3-phosphate  (cytosol)
   Genes: WP_027721087.1 or WP_027722924.1

7. Triose-phosphate isomerase, EC 5.3.1.1
   Dihydroxyacetone phosphate ⇌ Glyceraldehyde 3-phosphate  (cytosol)
   Genes: WP_027722697.1 or WP_035076104.1

8. Fructose 6-phosphate aldolase, EC 4.1.2
   D-Fructose 6-phosphate ⇌ Dihydroxyacetone + Glyceraldehyde 3-phosphate  (cytosol)

9. Glyceraldehyde-3-phosphate dehydrogenase, EC 1.2.1.59
   Glyceraldehyde 3-phosphate + NAD+ + Phosphate ⇌ 3-Phospho-D-glyceroyl phosphate + H+ + NADH  (cytosol)
   Genes: WP_027720636.1

10. Glyceraldehyde-3-phosphate dehydrogenase (NAD(P)+) (phosphorylating), EC 1.2.1.59
   3-Phospho-D-glyceroyl phosphate + H+ + NADPH → Glyceraldehyde 3-phosphate + NADP+ + Phosphate  (cytosol)
   Genes: WP_027722925.1

11. Phosphoglycerate kinase, EC 2.7.2.3
   3-Phospho-D-glycerate + ATP ⇌ 3-Phospho-D-glyceroyl phosphate + ADP  (cytosol)
   Genes: WP_035076104.1

12. Fructose-bisphosphatase, EC 3.1.3.11
   D-Fructose 1,6-bisphosphate + H2O → D-Fructose 6-phosphate + Phosphate  (cytosol)
   Genes: WP_027720819.1 or WP_027722746.1

13. Glucose-6-phosphate isomerase, EC 5.3.1.9
   D-Glucose 6-phosphate ⇌ D-Fructose 6-phosphate  (cytosol)
   Genes: WP_027720640.1

14. Glycine-cleavage complex, EC 1.8.1.4
   NAD+ + Dihydrolipolprotein → H+ + NADH + Lipoylprotein  (cytosol)
   Genes: WP_027721058.1 or WP_027722475.1

15. Hexokinase (D-glucose:ATP), EC 2.7.1.2
   ATP + D-Glucose → ADP + D-Glucose 6-phosphate + H+  (cytosol)
   Genes: WP_027722474.1

16. Phosphoglycerate mutase, EC 5.4.2.12
   D-Glycerate 2-phosphate ⇌ 3-Phospho-D-glycerate  (cytosol)
   Genes: WP_027721426.1 or WP_027722490.1 or WP_027722592.1 or WP_027722631.1

17. 1,4-alpha-glucan branching enzyme (glycogen -> bglycogen), EC 2.4.1.18
   Glycogen → Branching glycogen  (cytosol)
   Genes: WP_035075091.1

18. Glycogen phosphorylase, EC 2.4.1.1
   Branching glycogen + Phosphate → D-Glucose 1-phosphate  (cytosol)
   Genes: WP_027720278.1 or WP_051249673.1

19. Glucose-1-phosphate adenylyltransferase, EC 2.7.7.27
   ATP + D-Glucose 1-phosphate + H+ → ADPglucose + Diphosphate  (cytosol)
   Genes: WP_027722618.1

20. Glycogen synthase (ADPGlc), EC 2.4.1.21
   ADPglucose → ADP + Glycogen + H+  (cytosol)
   Genes: WP_027720701.1 or WP_027720999.1

21. Glycogen phosphorylase
   Glycogen + Phosphate → D-Glucose 1-phosphate  (cytosol)
   Genes: WP_027720278.1 or WP_027722437.1 or WP_035075091.1 or WP_051249673.1